Sec pathway in Boudabousia tangfeifanii VUL4 3

Genome GCF_001856685.1 (Actinomycetota); 6 of 9 orthologous groups present.

- SecA, Preprotein translocase subunit SecA (COG0653): BK816_RS03475 (WP_083379235.1, 956 aa)
- SecE, Preprotein translocase subunit SecE (COG0690): BK816_RS01950 (WP_071163672.1, 75 aa)
- SecY, Preprotein translocase subunit SecY (COG0201): BK816_RS02145 (WP_071163711.1, 432 aa)
- Srp, Signal recognition particle GTPase Srp/Ffh (COG0541): BK816_RS03850 (WP_071164002.1, 533 aa)
- FtsY, Signal recognition particle GTPase FtsY (COG0552): BK816_RS03845 (WP_071164001.1, 394 aa)
- YidC, Membrane protein insertase Oxa1/YidC/SpoIIIJ (COG0706): BK816_RS08985 (WP_083379207.1, 456 aa)
Not found in this genome: SecB (COG1952), SecG (COG1314), Oxa1 (COG1422)
